# Lipid metabolism > glycerolipid biosynthesis > phosphatidylethanolamine > mitochondrial phosphatidylserine decarboxylation pathway > phosphatidylserine decarboxylase

Organism: Durio zibethinus
Source: MapMan bin assignment (PLAZA 5.0)

Genes assigned to this bin (2):
- Duzib084G0278
- Duzib205G1394

Identifier: 5.2.4.3.3
Parent bin: Lipid metabolism > glycerolipid biosynthesis > phosphatidylethanolamine > mitochondrial phosphatidylserine decarboxylation pathway
